Cell cycle organisation > germline development > male germ cell division > transcription factor (DUO1)
Punica granatum, MapMan bin assignment (PLAZA 5.0)

Identifier: 13.7.1.1
Parent bin: Cell cycle organisation > germline development > male germ cell division

Genes assigned to this bin (1):
- PGR042G1195
